# Chromatin organisation > post-translational histone modification > histone lysine methylation

Organism: Saccharum spontaneum
Source: MapMan bin assignment (PLAZA 5.0)

Chromatin organisation > post-translational histone modification > histone lysine methylation > COMPASS histone trimethylation complex (15):
- Sspon.02G0026000-1A
- Sspon.05G0004440-1A
- Sspon.01G0027620-2B
- Sspon.01G0005930-1A
- Sspon.01G0027620-1A
- Sspon.02G0004730-1A
- Sspon.02G0026000-3C
- Sspon.05G0019750-1A
- Sspon.05G0019750-4D
- Sspon.02G0004730-4D
- Sspon.02G0004730-2B
- Sspon.01G0005930-1P
- Sspon.05G0019750-3C
- Sspon.05G0019750-2B
- Sspon.01G0005930-2B

Chromatin organisation > post-translational histone modification > histone lysine methylation > class-I histone methyltransferase activities (48):
Sspon.01G0007930-1A Sspon.01G0007930-2B Sspon.01G0007930-3D Sspon.01G0024150-1A Sspon.01G0024150-1P Sspon.01G0024150-2B Sspon.01G0045680-1P Sspon.01G0045680-3D Sspon.01G0049270-1B Sspon.01G0049270-2D Sspon.01G0055930-1C Sspon.02G0016910-2D Sspon.02G0024340-1A Sspon.02G0027940-1A Sspon.02G0027940-2C Sspon.03G0004850-1A Sspon.03G0004850-2B Sspon.03G0004850-3C Sspon.03G0008850-1A Sspon.03G0012200-1A Sspon.03G0012200-1P Sspon.03G0012200-2B Sspon.03G0021310-1A Sspon.03G0021310-1P Sspon.03G0021310-2B
Sspon.03G0021310-3C Sspon.04G0005640-1A Sspon.04G0005640-2B Sspon.04G0005640-3C Sspon.04G0018260-1P Sspon.04G0018260-2B Sspon.04G0018260-3C Sspon.06G0009180-2D Sspon.06G0011840-1A Sspon.06G0011840-2B Sspon.06G0011840-3D Sspon.06G0014500-1A Sspon.06G0014500-2D Sspon.06G0016910-1A Sspon.06G0016910-2B Sspon.06G0024170-1B Sspon.06G0024170-1P Sspon.06G0024170-2D Sspon.07G0028060-1B Sspon.07G0029980-2D Sspon.08G0013940-1A Sspon.08G0013950-1A Sspon.08G0013950-2D

Chromatin organisation > post-translational histone modification > histone lysine methylation > class-II histone methyltransferase (ASH) (18):
Sspon.06G0030150-1C Sspon.04G0010360-4D Sspon.04G0008460-2B Sspon.01G0026740-1A Sspon.01G0026740-2B Sspon.02G0039360-2C Sspon.06G0009310-2P Sspon.06G0009310-1P Sspon.05G0011420-4D Sspon.06G0009310-2B Sspon.04G0008460-1A Sspon.01G0026740-3C Sspon.05G0011420-2P Sspon.06G0005560-2D Sspon.04G0010360-1A Sspon.06G0009310-1A Sspon.06G0021500-1B Sspon.06G0005560-1A

Chromatin organisation > post-translational histone modification > histone lysine methylation > class-III histone methyltransferase (Trithorax) (22):
- Sspon.02G0053530-2D
- Sspon.06G0009400-1T
- Sspon.03G0010030-3C
- Sspon.01G0043030-2C
- Sspon.01G0038200-1B
- Sspon.07G0018040-2B
- Sspon.03G0010030-4D
- Sspon.01G0043060-1B
- Sspon.05G0003370-2D
- Sspon.03G0046130-1D
- Sspon.01G0003940-3C
- Sspon.06G0009400-1A
- Sspon.07G0028820-1B
- Sspon.01G0003940-1A
- Sspon.01G0043030-1B
- Sspon.03G0010030-1A
- Sspon.01G0043030-3D
- Sspon.03G0010030-2B
- Sspon.01G0003940-2B
- Sspon.07G0018040-1A
- Sspon.06G0009400-2B
- Sspon.05G0003370-1A

Chromatin organisation > post-translational histone modification > histone lysine methylation > class-IV histone methyltransferase (ATXR) (2):
Sspon.04G0029520-2D Sspon.04G0029520-1B

Chromatin organisation > post-translational histone modification > histone lysine methylation > class-V histone methyltransferase (Suvar) (10):
Sspon.04G0005130-1A, Sspon.04G0005130-1P, Sspon.04G0005130-2B, Sspon.04G0005130-4D, Sspon.04G0008140-1A, Sspon.04G0008140-2B, Sspon.04G0008140-3D, Sspon.06G0020970-1B, Sspon.06G0020970-2C, Sspon.06G0020980-3D

Chromatin organisation > post-translational histone modification > histone lysine methylation > AOD group histone demethylase activities (12):
- Sspon.01G0013380-3D
- Sspon.04G0003040-3C
- Sspon.06G0011620-4D
- Sspon.05G0005420-2B
- Sspon.06G0011620-2B
- Sspon.04G0003040-1P
- Sspon.01G0013380-2C
- Sspon.04G0003040-2B
- Sspon.05G0005400-1P
- Sspon.06G0011620-3C
- Sspon.01G0013380-1A
- Sspon.06G0011620-1A

Chromatin organisation > post-translational histone modification > histone lysine methylation > JmjC group histone demethylase activities (47):
- Sspon.01G0002960-2B
- Sspon.01G0002960-3C
- Sspon.01G0009660-1P
- Sspon.01G0009660-2D
- Sspon.01G0011330-1P
- Sspon.01G0011330-3C
- Sspon.01G0015330-1A
- Sspon.01G0015330-2D
- Sspon.01G0022820-1A
- Sspon.01G0022820-2B
- Sspon.01G0022820-3C
- Sspon.01G0039270-1B
- Sspon.01G0058480-1D
- Sspon.02G0005420-1P
- Sspon.02G0005420-3C
- Sspon.02G0005420-4D
- Sspon.02G0011650-1A
- Sspon.02G0011650-2B
- Sspon.02G0011650-3D
- Sspon.02G0015210-1A
- Sspon.02G0015210-2C
- Sspon.02G0015210-3D
- Sspon.02G0038190-1B
- Sspon.02G0038190-2C
- Sspon.02G0043430-1B
- Sspon.02G0043430-2D
- Sspon.02G0046130-1C
- Sspon.03G0013510-3C
- Sspon.03G0028610-1P
- Sspon.03G0028610-2C
- Sspon.03G0028610-3D
- Sspon.04G0001050-1P
- Sspon.04G0001050-2B
- Sspon.04G0001050-3C
- Sspon.04G0005870-1A
- Sspon.04G0005870-2B
- Sspon.04G0020720-1A
- Sspon.04G0020720-2B
- Sspon.04G0020720-3C
- Sspon.04G0021570-2C
- Sspon.04G0021580-1B
- Sspon.06G0015740-1A
- Sspon.06G0015740-2C
- Sspon.06G0015740-3D
- Sspon.08G0010180-1A
- Sspon.08G0010180-3C
- Sspon.08G0010180-4D

Chromatin organisation > post-translational histone modification > histone lysine methylation > histone methylation reader activities (13):
Sspon.02G0035510-1B, Sspon.02G0050350-1C, Sspon.02G0050370-1C, Sspon.02G0050370-1P, Sspon.02G0050370-2D, Sspon.06G0001750-1A, Sspon.06G0001750-2B, Sspon.06G0001750-4D, Sspon.07G0014110-1A, Sspon.07G0014110-1P, Sspon.07G0014110-2B, Sspon.07G0014110-3C, Sspon.07G0014110-4D

Identifier: 12.3.3
Parent bin: Chromatin organisation > post-translational histone modification
Child terms with annotated genes: Chromatin organisation > post-translational histone modification > histone lysine methylation > COMPASS histone trimethylation complex (15); Chromatin organisation > post-translational histone modification > histone lysine methylation > class-I histone methyltransferase activities (48); Chromatin organisation > post-translational histone modification > histone lysine methylation > class-II histone methyltransferase (ASH) (18); Chromatin organisation > post-translational histone modification > histone lysine methylation > class-III histone methyltransferase (Trithorax) (22); Chromatin organisation > post-translational histone modification > histone lysine methylation > class-IV histone methyltransferase (ATXR) (2); Chromatin organisation > post-translational histone modification > histone lysine methylation > class-V histone methyltransferase (Suvar) (10); Chromatin organisation > post-translational histone modification > histone lysine methylation > AOD group histone demethylase activities (12); Chromatin organisation > post-translational histone modification > histone lysine methylation > JmjC group histone demethylase activities (47); Chromatin organisation > post-translational histone modification > histone lysine methylation > histone methylation reader activities (13)
